One subsystem of AGORA2 Treponema succinifaciens DSM 2489, a genome-scale metabolic model of Treponema succinifaciens DSM 2489, version 2.01: 18 reactions and 1 gene.

reaction | equation | compartment | EC | gene rule | PMID
Hydrolysis of L-alanyl-L-aspartate | L-alanyl-L-aspartate + Water <=> L-alanine + L-aspartate | cytosol | 3.4.11.23 | map | -
Hydrolysis of L-alanyl-L-glutamine | L-alanyl-L-glutamine + Water <=> L-alanine + L-glutamine | cytosol | 3.4.11.23 | map | -
Hydrolysis of L-alanyl-L-glutamate | L-alanyl-L-glutamate + Water <=> L-alanine + L-glutamate | cytosol | 3.4.11.23 | map | -
Hydrolysis of L-alanylglycine | L-alanylglycine + Water <=> L-alanine + Glycine | cytosol | 3.4.11.23 | map | -
Hydrolysis of L-alanyl-L-histidine | L-alanyl-L-histidine + Water <=> L-alanine + L-histidine | cytosol | 3.4.11.23 | map | -
Hydrolysis of L-alanyl-L-leucine | L-alanyl-L-leucine + Water <=> L-alanine + L-leucine | cytosol | 3.4.11.23 | map | -
Hydrolysis of L-alanyl-L-threonine | L-alanyl-L-threonine + Water <=> L-alanine + L-threonine | cytosol | 3.4.11.23 | map | -
Hydrolysis of L-methionyl-L-alanine | Water + L-methionyl-L-alanine <=> L-alanine + L-methionine | cytosol | 3.4.11.23 | map | -
Hydrolysis of Glycyl-L-methionine | Glycyl-L-methionine + Water <=> Glycine + L-methionine | cytosol | 3.4.11.23 | map | -
Hydrolysis of Glycyl-L-asparagine | Glycyl-L-asparagine + Water <=> L-asparagine + Glycine | cytosol | 3.4.11.23 | map | -
Hydrolysis of Glycyl-L-aspartate | Glycyl-L-aspartate + Water <=> L-aspartate + Glycine | cytosol | 3.4.11.23 | map | -
Hydrolysis of Glycyl-L-glutamine | Glycyl-L-glutamine + Water <=> L-glutamine + Glycine | cytosol | 3.4.11.23 | map | -
Hydrolysis of Glycyl-L-glutamate | Glycyl-L-glutamate + Water <=> L-glutamate + Glycine | cytosol | 3.4.11.23 | map | -
Hydrolysis of Glycylleucine | Glycylleucine + Water <=> Glycine + L-leucine | cytosol | 3.4.11.2 | map | -
Hydrolysis of Glycylphenylalanine | Glycylphenylalanine + Water <=> Glycine + L-phenylalanine | cytosol | 3.4.11.2 | map | -
Hydrolysis of Prolylglycine | Glycylproline + Water <=> Glycine + L-proline | cytosol | 3.4.13.18 | map | -
Hydrolysis of Glycyl-L-tyrosine | Glycyl-L-tyrosine + Water <=> Glycine + L-tyrosine | cytosol | 3.4.11.23 | map | -
Gly-Cys aminopeptidase | Gly-Cys + Water => L-cysteine + Glycine | cytosol | - | map | -

Subsystem: Peptide metabolism